Organism: Caldicoprobacter faecalis. Proteins placed by automatic annotation (unreviewed entries).

Member: anhydro-N-acetylmuramic acid kinase (EC 2.7.1.170). Genes: anmK (SAMN05444406_10312, A0A1I5SQX8)
  1,6-anhydro-N-acetyl-beta-muramate + ATP + H2O = N-acetyl-D-muramate 6-phosphate + ADP + H(+) [RHEA:24952]

Pathway: 1,6-anhydro-N-acetylmuramate degradation (amino-sugar metabolism) in Caldicoprobacter faecalis.
